A KEGG organism pathway
Organism: Methylacidiphilum kamchatkense (Prokaryotes > Bacteria > Verrucomicrobiota > Methylacidiphilum)
The steps and any description are KEGG's general ones. This genome's genes are matched to them by orthology.

Reactions
5-Aminopentanoate <=> 5-Oxopentanoate. 5-Aminopentanoate + 2-Oxoglutarate <=> 5-Oxopentanoate + L-Glutamate (R02274, EC 2.6.1.48). Catalysed by 4-aminobutyrate aminotransferase / (S)-3-amino-2-methylpropionate transaminase / 5-aminovalerate transaminase: kam1_1025.
5-Oxopentanoate <=> Glutarate. 5-Oxopentanoate + NAD+ + H2O <=> Glutarate + NADH + H+ (R02401, EC 1.2.1.20). Catalysed by succinate-semialdehyde dehydrogenase / glutarate-semialdehyde dehydrogenase: kam1_1757.
(S)-2-Hydroxyglutarate => 2-Oxoglutarate. (S)-2-Hydroxyglutarate + Quinone <=> 2-Oxoglutarate + Hydroquinone (R12217, EC 1.1.5.13). Catalysed by (S)-2-hydroxyglutarate dehydrogenase: kam1_624.
[Dihydrolipoyllysine-residue succinyltransferase] S-glutaryldihydrolipoyllysine => Glutaryl-CoA. Glutaryl-CoA + Enzyme N6-(dihydrolipoyl)lysine <=> CoA + [Dihydrolipoyllysine-residue succinyltransferase] S-glutaryldihydrolipoyllysine (R02571, EC 2.3.1.61). Catalysed by 2-oxoglutarate dehydrogenase E2 component (dihydrolipoamide succinyltransferase): kam1_69.
Enzyme N6-(dihydrolipoyl)lysine => Enzyme N6-(lipoyl)lysine. Enzyme N6-(dihydrolipoyl)lysine + NAD+ <=> Enzyme N6-(lipoyl)lysine + NADH + H+ (R07618, EC 1.8.1.4). Catalysed by dihydrolipoyl dehydrogenase: kam1_1020, kam1_1193, kam1_70.
L-Lysine <=> (3S)-3,6-Diaminohexanoate (R00461, EC 5.4.3.2). Catalysed by lysine 2,3-aminomutase: kam1_16.

Compounds on the reference map, across all species
Acetyl-CoA; 2-Oxoglutarate; Glycine; Succinate; L-Lysine; Thiamin diphosphate; Butanoyl-CoA; Acetoacetate; 2-Oxoadipate; Acetoacetyl-CoA; L-Pipecolate; 5-Aminopentanoate; N6-(L-1,3-Dicarboxypropyl)-L-lysine; (S)-2,3,4,5-Tetrahydropyridine-2-carboxylate; Carnitine; Glutarate; Glutaryl-CoA; D-Lysine; Crotonoyl-CoA; L-2-Aminoadipate; 5-Aminopentanamide; (R)-2-Hydroxyglutarate; (3S)-3,6-Diaminohexanoate; (S)-3-Hydroxybutanoyl-CoA; 4-Trimethylammoniobutanal; 4-Trimethylammoniobutanoate; (3S,5S)-3,5-Diaminohexanoate; Procollagen 5-hydroxy-L-lysine; (3S)-3-Hydroxy-N6,N6,N6-trimethyl-L-lysine; Cadaverine; Protein lysine; N6-Acetyl-L-lysine; 5-Acetamidopentanoate; (S)-2-Hydroxyglutarate; 6-Amino-2-oxohexanoate; 5-Oxopentanoate; 5-Phosphooxy-L-lysine; (S)-5-Amino-3-oxohexanoic acid; N6,N6,N6-Trimethyl-L-lysine; D-Lysopine; L-2-Aminoadipate 6-semialdehyde; Delta1-Piperideine-2-carboxylate; 5-(D-Galactosyloxy)-L-lysine-procollagen; (2R,5S)-2,5-Diaminohexanoate; L-3-Aminobutyryl-CoA; Protein N6-methyl-L-lysine; Protein N6,N6-dimethyl-L-lysine; Protein N6,N6,N6-trimethyl-L-lysine; 6-Acetamido-2-oxohexanoate; 2-Amino-5-oxohexanoate; [Dihydrolipoyllysine-residue succinyltransferase] S-glutaryldihydrolipoyllysine; 5-Aminopentanal; Enzyme N6-(lipoyl)lysine; Enzyme N6-(dihydrolipoyl)lysine; L-Hydroxylysine; 4-Carboxy-1-hydroxybutyryl-ThPP

This pathway is Lysine degradation - Methylacidiphilum kamchatkense.
KEGG pathway mkc00310
Class: Metabolism > Amino acid metabolism

Related pathways
Citrate cycle (TCA cycle); Lysine biosynthesis; Biotin metabolism
